Organism: Devosia elaeis. Proteins placed by automatic annotation (unreviewed entries).

Sub-pathway: AMP from ADP
Step 1 of 1: adenylate kinase (EC 2.7.4.3). Genes: adk (A3840_06015, A0A178I382)
  AMP + ATP = 2 ADP [RHEA:12973]

Sub-pathway: AMP from adenine
Step 1 of 1: adenine phosphoribosyltransferase (EC 2.4.2.7). Genes: apt (A3840_07850, A0A178HZ14)
  AMP + diphosphate = 5-phospho-alpha-D-ribose 1-diphosphate + adenine [RHEA:16609]

Pathway: AMP biosynthesis via salvage pathway (purine metabolism) in Devosia elaeis.
